A KEGG organism pathway
Organism: Qingshengfaniella alkalisoli (Prokaryotes > Bacteria > Alphaproteobacteria > Qingshengfaniella)
The steps and any description are KEGG's general ones. This genome's genes are matched to them by orthology.
Only part of this genome's gene assignments is listed here.

Reactions:
- 2-Oxo-3-hydroxy-4-phosphobutanoate <=> O-Phospho-4-hydroxy-L-threonine. O-Phospho-4-hydroxy-L-threonine + 2-Oxoglutarate <=> 2-Oxo-3-hydroxy-4-phosphobutanoate + L-Glutamate (R05085, EC 2.6.1.52). Catalysed by phosphoserine aminotransferase: FPZ52_10530.
- Pyridoxine phosphate => Pyridoxal phosphate. Pyridoxine phosphate + Oxygen <=> Hydrogen peroxide + Pyridoxal phosphate (R00278, EC 1.4.3.5). Catalysed by pyridoxamine 5'-phosphate oxidase: pdxH (FPZ52_06040).
- O-Phospho-4-hydroxy-L-threonine => 4-Hydroxy-L-threonine. O-Phospho-4-hydroxy-L-threonine + H2O <=> 4-Hydroxy-L-threonine + Orthophosphate (R05086, EC 4.2.3.1). Catalysed by threonine synthase: FPZ52_07690.
- Pyridoxine <=> Pyridoxal. Pyridoxine + Oxygen <=> Pyridoxal + Hydrogen peroxide (R01711, EC 1.4.3.5). Catalysed by pyridoxamine 5'-phosphate oxidase: pdxH.
- Pyridoxamine phosphate => Pyridoxal phosphate. Pyridoxamine phosphate + H2O + Oxygen <=> Pyridoxal phosphate + Ammonia + Hydrogen peroxide (R00277, EC 1.4.3.5). Catalysed by pyridoxamine 5'-phosphate oxidase: pdxH.
- Pyridoxamine <=> Pyridoxal. Pyridoxamine + H2O + Oxygen <=> Pyridoxal + Ammonia + Hydrogen peroxide (R01710, EC 1.4.3.5). Catalysed by pyridoxamine 5'-phosphate oxidase: pdxH.

The pathway described above: Vitamin B6 metabolism - Qingshengfaniella alkalisoli
KEGG pathway lit00750
Class: Metabolism > Metabolism of cofactors and vitamins
